Clusters of the STRING functional association network
Organism: Klebsiella ornithinolytica

Mixed, incl. Inositol catabolic process, and Xylose isomerase-like TIM barrel: yhhX, iolI_2, iolB, ybbH_8, iolC_3, iolD, iolG, AJF71432.1, iolE_2, AJF71434.1, AJF71470.1, ycjS_3, AJF72113.1, yncE_4, fcuA_2, pheP_2, yegT_2, iolE_1, ycjS_1, AJF72964.1, ydgJ_1
Inositol catabolic process, and Xylose isomerase-like TIM barrel: iolI_2, iolB, ybbH_8, iolC_3, iolD, iolG, AJF71432.1, iolE_2, AJF71434.1, AJF71470.1, ycjS_3, AJF72964.1
Inositol phosphate metabolism: iolI_2, iolB, iolC_3, iolD, iolG, AJF71432.1, iolE_2
Mixed, incl. NADH oxidation, and Nucleoside H+ symporter: AJF72113.1, yncE_4, fcuA_2, pheP_2, yegT_2, iolE_1, ycjS_1
Mixed, incl. pfkB family carbohydrate kinase, and Site of DNA damage: AJF70855.1, AJF70856.1, AJF70857.1, AJF70858.1, AJF70859.1, AJF75194.1, AJF71240.1, rbsK_4, ydjH_4, rihA, yegT_1, draG, iolC_1, yegW_2, yfgJ, AJF74380.1
Mixed, incl. Site of DNA damage, and Solute carrier family 13: AJF70855.1, AJF70856.1, AJF70857.1, AJF70858.1, AJF70859.1
Mixed, incl. Site of DNA damage, and Nucleoside:H+ symporter: yegT_1, draG, iolC_1, yegW_2, yfgJ, AJF74380.1
Mixed, incl. SecD/SecF GG Motif, and Four-way junction helicase activity: smf, AJF70627.1, comM, queA, tgt, secD, secF, ruvB, ruvA, ruvC, yebC, aspS
Mixed, incl. Monocarboxylic acid catabolic process, and Bacterial transcriptional regulator: bhsA_1, gntT, gntU, gntK, ydjH_2, yiaD, AJF70758.1, ydjH_1, rhmT_2, gnl, lldP, pdhR_1, dsdX, AJF70940.1, dgoT_1, dgoD, dgoA_1, AJF70944.1, lutR_1, hsrA_3, pdhR_4, AJF71189.1, AJF71190.1, AJF71192.1, AJF71394.1, kdgR_5, AJF71553.1, dgoA_2, tabA_2, idnK, gno_2, pdhR, gcd, AJF71826.1, AJF71828.1, AJF71829.1, AJF71830.1, yiaO, siaT, pobR_3, pgl, kduD_3, pobR_2, uxaB, ydfH, por_2, AJF73400.1, rspA, AJF73700.1, eda, ilvD_1, ybbH_3, uxuA_1, por_1, rhmR, AJF74441.1, kduD_2, kduD_1, AJF74796.1, garD_3
Mixed, incl. Pentose and glucuronate interconversions, and Aldonic acid metabolic process: bhsA_1, gntT, gntU, gntK, ydjH_2, yiaD, AJF70758.1, ydjH_1, rhmT_2, gnl, dsdX, AJF70940.1, dgoT_1, dgoD, dgoA_1, AJF70944.1, lutR_1, AJF71394.1, AJF71553.1, dgoA_2, tabA_2, idnK, gno_2, gcd, pgl, kduD_3, uxaB, ydfH, por_2, AJF73400.1, rspA, eda, ilvD_1, ybbH_3, uxuA_1, por_1, AJF74441.1, kduD_2, kduD_1, garD_3
Mixed, incl. Aldonic acid metabolic process, and Pentose and glucuronate interconversions: ydjH_2, yiaD, AJF70758.1, ydjH_1, rhmT_2, AJF70940.1, dgoT_1, dgoD, dgoA_1, AJF70944.1, lutR_1, AJF71553.1, dgoA_2, kduD_3, uxaB, ydfH, por_2, AJF73400.1, rspA, eda, ilvD_1, ybbH_3, uxuA_1, por_1, AJF74441.1, kduD_2, kduD_1, garD_3
Pentose and glucuronate interconversions, and KDPG and KHG aldolase: ydjH_2, kduD_3, uxaB, ydfH, por_2, AJF73400.1, rspA, eda, ilvD_1, ybbH_3, uxuA_1, por_1, AJF74441.1, kduD_2, kduD_1, garD_3
Mixed, incl. Uronic acid metabolic process, and 2-dehydro-3-deoxy-D-gluconate 5-dehydrogenase: kduD_3, uxaB, por_2, AJF73400.1, rspA, uxuA_1, AJF74441.1, kduD_2, kduD_1, garD_3
2-dehydro-3-deoxy-D-gluconate 5-dehydrogenase, and D-galactonate dehydratase DgoD-like: kduD_3, rspA, AJF74441.1, kduD_2, kduD_1
Uronic acid metabolic process, and D-galactarate dehydratase / Altronate hydrolase, C terminus: uxaB, por_2, AJF73400.1, uxuA_1, garD_3
Four-way junction helicase activity, and Holliday junction resolvase complex: ruvB, ruvA, ruvC, yebC, aspS
Galactonate metabolic process: dgoD, dgoA_1, AJF70944.1, AJF71553.1, dgoA_2
Mixed, incl. Lactonase, 7-bladed beta-propeller, and Gluconokinase activity: gntU, gntK, gnl, dsdX, AJF71394.1, tabA_2, idnK, gno_2, gcd, pgl
Lactonase, 7-bladed beta-propeller, and Gluconokinase activity: gntU, gntK, AJF71394.1, idnK, pgl
Mixed, incl. Bacterial transcriptional regulator, and This entry represents the C-terminal ligand binding domain of many members of the GntR family. This domain probably binds to a range of effector molecules that regulate the transcription of genes through the action of the N-terminal DNA-binding ...: lldP, pdhR_1, hsrA_3, pdhR_4, AJF71189.1, AJF71190.1, AJF71192.1, kdgR_5, pdhR, AJF71826.1, AJF71828.1, AJF71829.1, AJF71830.1, yiaO, siaT, pobR_3, pobR_2, AJF73700.1, rhmR, AJF74796.1
This entry represents the C-terminal ligand binding domain of many members of the GntR family. This domain probably binds to a range of effector molecules that regulate the transcription of genes through the action of the N-terminal DNA-binding ..., and FAD linked oxidases, C-terminal domain: lldP, pdhR_1, hsrA_3, pdhR_4, pdhR, AJF73700.1
Bacterial transcriptional regulator, and Tripartite ATP-independent periplasmic transporter, DctM component: kdgR_5, yiaO, siaT, pobR_3, pobR_2, rhmR, AJF74796.1
Mixed, incl. Tyrosine metabolism, and Major Facilitator Superfamily: pcaK_1, pepE, hpaC, hpaB, btr_3, AJF71540.1, hpcH, mhpD_2, hpcD, hpcB, betB_4, hpcE_2, hpcE_1, badR, AJF72108.1, mscM, stp_2, AJF72125.1, exuT_2, AJF73038.1, AJF73039.1, ydjE, AJF73111.1, AJF73222.1, AJF73225.1, AJF73226.1, AJF73227.1, AJF73337.1, AJF73678.1, AJF73679.1, yfiH_2, gudP_3, AJF74061.1, rhmA, rhmT_4, rhmD, dgoT_2, gudD, gudX, gudP_2, ygeA, AJF74734.1, AJF74795.1, AJF74797.1, AJF74798.1, AJF74799.1, yjjL_1, ygcS_1, exuT_1, pdhR_2, garR, garL, AJF75045.1, garD
Mixed, incl. Major Facilitator Superfamily, and Phenol-containing compound catabolic process: pcaK_1, pepE, AJF72108.1, mscM, stp_2, AJF72125.1, exuT_2, AJF73038.1, ydjE, AJF73111.1, AJF73222.1, AJF73337.1, AJF73678.1, AJF73679.1, yfiH_2, gudP_3, AJF74061.1, dgoT_2, ygeA, AJF74734.1, AJF74795.1, AJF74797.1, AJF74798.1, AJF74799.1, yjjL_1, ygcS_1, exuT_1, pdhR_2
Mixed, incl. Phenol-containing compound catabolic process, and Nickel/cobalt transporter regulator: AJF72108.1, ydjE, AJF73111.1, AJF73678.1, AJF73679.1, AJF74061.1, AJF74795.1, AJF74797.1, AJF74798.1, AJF74799.1, ygcS_1
Mixed, incl. Nickel/cobalt transporter regulator, and Ferrous iron binding: AJF72108.1, AJF73678.1, AJF73679.1, AJF74061.1, ygcS_1
Regulation of cellular pH, and Major Facilitator Superfamily: pcaK_1, exuT_2, AJF73038.1, AJF73222.1, AJF73337.1, yfiH_2, gudP_3, dgoT_2, yjjL_1, exuT_1, pdhR_2
GntR, C-terminal, and Major Facilitator Superfamily: exuT_2, AJF73337.1, dgoT_2, yjjL_1, exuT_1, pdhR_2
Mixed, incl. Tyrosine metabolism, and Aldaric acid metabolic process: hpaC, hpaB, btr_3, AJF71540.1, hpcH, mhpD_2, hpcD, hpcB, betB_4, hpcE_2, hpcE_1, badR, AJF73039.1, rhmA, rhmT_4, rhmD, gudD, gudX, gudP_2, garR, garL, AJF75045.1, garD
Tyrosine metabolism, and Transcription regulators MarR/SlyA-like: btr_3, AJF71540.1, hpcH, mhpD_2, hpcD, hpcB, betB_4, hpcE_2, hpcE_1, badR
Tyrosine metabolism: hpcD, hpcB, betB_4, hpcE_2, hpcE_1
Mixed, incl. Aldaric acid metabolic process, and L-rhamnonate dehydratase activity: AJF73039.1, rhmA, rhmT_4, rhmD, gudD, gudX, gudP_2, garR, garL, AJF75045.1, garD
Mandelate racemase / muconate lactonizing enzyme, C-terminal domain, and D-galactarate dehydratase / Altronate hydrolase, C terminus: AJF73039.1, gudD, gudX, gudP_2, garD
Helix_turn _helix lactose operon repressor, and Maltoporin periplasmic N-terminal extension: gntR_1, rbsR_1, ascG_1, rbsR_5, rafR, AJF71382.1, treR, gmuF, degA_3, gntR_4, fruR_2, galR_2, AJF75215.1, AJF71836.1, AJF71837.1, yjhP, AJF71841.1, lacI, AJF72095.1, fruR_1, scrY_2, rbsR_4, rbsR_3, cytR_1, rbsR_2, AJF72908.1, AJF72911.1, AJF72912.1, AJF73165.1, AJF73223.1, degA_2, lacI_1, degA_1, purR, gntR_2, galS, AJF74149.1, AJF74251.1, AJF74599.1, galR_1, AJF74727.1, AJF74728.1, ascG_2, ccpA_1
Helix_turn _helix lactose operon repressor, and Maltoporin periplasmic N-terminal extension: gntR_1, rbsR_1, ascG_1, rbsR_5, rafR, AJF71382.1, treR, gmuF, degA_3, gntR_4, fruR_2, AJF71841.1, lacI, AJF72095.1, fruR_1, scrY_2, rbsR_4, rbsR_3, cytR_1, rbsR_2, AJF72908.1, AJF72911.1, AJF72912.1, AJF73165.1, AJF73223.1, degA_2, lacI_1, degA_1, purR, gntR_2, galS, AJF74149.1, AJF74251.1, AJF74599.1, galR_1, AJF74727.1, AJF74728.1, ascG_2, ccpA_1
Helix_turn _helix lactose operon repressor: gntR_1, rbsR_1, ascG_1, rbsR_5, rafR, treR, gmuF, degA_3, gntR_4, fruR_2, AJF71841.1, lacI, rbsR_4, rbsR_3, cytR_1, rbsR_2, AJF73165.1, AJF73223.1, degA_2, lacI_1, degA_1, purR, gntR_2, galS, AJF74149.1, AJF74251.1, AJF74599.1, galR_1, ccpA_1
Helix_turn _helix lactose operon repressor: gntR_1, rbsR_1, ascG_1, rafR, treR, gntR_4, fruR_2, AJF71841.1, lacI, rbsR_4, rbsR_3, cytR_1, rbsR_2, AJF73223.1, degA_2, lacI_1, degA_1, purR, gntR_2, AJF74251.1, AJF74599.1, galR_1, ccpA_1
Helix_turn _helix lactose operon repressor: gntR_1, rbsR_1, ascG_1, rafR, treR, gntR_4, fruR_2, AJF71841.1, rbsR_4, rbsR_3, cytR_1, rbsR_2, degA_2, lacI_1, purR, gntR_2, AJF74599.1, ccpA_1
Periplasmic binding protein/LacI sugar binding domain, and Periplasmic binding protein-like domain: gntR_1, rbsR_1, ascG_1, rafR, gntR_4, fruR_2, rbsR_3, cytR_1, rbsR_2, degA_2, AJF74599.1, ccpA_1
Periplasmic binding protein/LacI sugar binding domain, and Helix_turn _helix lactose operon repressor: rafR, gntR_4, fruR_2, rbsR_3, AJF74599.1, ccpA_1
